# Fatty acid degradation - Sphingobium chlorophenolicum
KEGG pathway sch00071
Organism: Sphingobium chlorophenolicum (Prokaryotes > Bacteria > Alphaproteobacteria > Sphingobium)
The steps and any description are KEGG's general ones. This genome's genes are matched to them by orthology.
Class: Metabolism > Lipid metabolism

## beta-Oxidation (module M00087, complete in this genome)
1. Palmitoyl-CoA => trans-Hexadec-2-enoyl-CoA. Palmitoyl-CoA + FAD <=> trans-Hexadec-2-enoyl-CoA + FADH2 (R01279, EC 1.3.8.7, 1.3.8.8). Catalysed by acyl-CoA dehydrogenase: Sphch_0179, Sphch_0606, Sphch_2103, Sphch_3240, Sphch_3365, Sphch_3393, Sphch_3509, Sphch_3822; long-chain-acyl-CoA dehydrogenase: Sphch_3991.
2. trans-Hexadec-2-enoyl-CoA <=> (S)-3-Hydroxyhexadecanoyl-CoA. (S)-3-Hydroxyhexadecanoyl-CoA <=> trans-Hexadec-2-enoyl-CoA + H2O (R04738, EC 4.2.1.17). Catalysed by enoyl-CoA hydratase: Sphch_1075; 3-hydroxyacyl-CoA dehydrogenase / enoyl-CoA hydratase / 3-hydroxybutyryl-CoA epimerase: Sphch_0181, Sphch_1081.
3. (S)-3-Hydroxyhexadecanoyl-CoA <=> 3-Oxopalmitoyl-CoA. (S)-3-Hydroxyhexadecanoyl-CoA + NAD+ <=> 3-Oxopalmitoyl-CoA + NADH + H+ (R04737, EC 1.1.1.35). Catalysed by 3-hydroxyacyl-CoA dehydrogenase / enoyl-CoA hydratase / 3-hydroxybutyryl-CoA epimerase: Sphch_0181, Sphch_1081; 3-hydroxyacyl-CoA dehydrogenase: Sphch_0101, Sphch_0602, Sphch_2113, Sphch_3390, Sphch_3642.
4. 3-Oxopalmitoyl-CoA <=> Tetradecanoyl-CoA + Acetyl-CoA. Tetradecanoyl-CoA + Acetyl-CoA <=> CoA + 3-Oxopalmitoyl-CoA (R03991, EC 2.3.1.16). Catalysed by acetyl-CoA acyltransferase: Sphch_0094, Sphch_0612, Sphch_2108, Sphch_2144, Sphch_3243, Sphch_3982, Sphch_3997, Sphch_4038.
5. Tetradecanoyl-CoA => trans-Tetradec-2-enoyl-CoA. Tetradecanoyl-CoA + FAD <=> trans-Tetradec-2-enoyl-CoA + FADH2 (R03990, EC 1.3.8.7, 1.3.8.8). Catalysed by acyl-CoA dehydrogenase: Sphch_0179, Sphch_0606, Sphch_2103, Sphch_3240, Sphch_3365, Sphch_3393, Sphch_3509, Sphch_3822; long-chain-acyl-CoA dehydrogenase: Sphch_3991.
6. trans-Tetradec-2-enoyl-CoA <=> (S)-3-Hydroxytetradecanoyl-CoA. (S)-3-Hydroxytetradecanoyl-CoA <=> trans-Tetradec-2-enoyl-CoA + H2O (R04740, EC 4.2.1.17). Catalysed by enoyl-CoA hydratase: Sphch_1075; 3-hydroxyacyl-CoA dehydrogenase / enoyl-CoA hydratase / 3-hydroxybutyryl-CoA epimerase: Sphch_0181, Sphch_1081.
7. (S)-3-Hydroxytetradecanoyl-CoA <=> 3-Oxotetradecanoyl-CoA. (S)-3-Hydroxytetradecanoyl-CoA + NAD+ <=> 3-Oxotetradecanoyl-CoA + NADH (R04739, EC 1.1.1.35). Catalysed by 3-hydroxyacyl-CoA dehydrogenase / enoyl-CoA hydratase / 3-hydroxybutyryl-CoA epimerase: Sphch_0181, Sphch_1081; 3-hydroxyacyl-CoA dehydrogenase: Sphch_0101, Sphch_0602, Sphch_2113, Sphch_3390, Sphch_3642.
8. 3-Oxotetradecanoyl-CoA <=> Lauroyl-CoA + Acetyl-CoA. Lauroyl-CoA + Acetyl-CoA <=> CoA + 3-Oxotetradecanoyl-CoA (R03858, EC 2.3.1.16). Catalysed by acetyl-CoA acyltransferase: Sphch_0094, Sphch_0612, Sphch_2108, Sphch_2144, Sphch_3243, Sphch_3982, Sphch_3997, Sphch_4038.
9. Lauroyl-CoA => 2-trans-Dodecenoyl-CoA. Lauroyl-CoA + FAD <=> 2-trans-Dodecenoyl-CoA + FADH2 (R03857, EC 1.3.8.7, 1.3.8.8). Catalysed by acyl-CoA dehydrogenase: Sphch_0179, Sphch_0606, Sphch_2103, Sphch_3240, Sphch_3365, Sphch_3393, Sphch_3509, Sphch_3822; long-chain-acyl-CoA dehydrogenase: Sphch_3991.
10. 2-trans-Dodecenoyl-CoA <=> (S)-3-Hydroxydodecanoyl-CoA. (S)-3-Hydroxydodecanoyl-CoA <=> 2-trans-Dodecenoyl-CoA + H2O (R04170, EC 4.2.1.17). Catalysed by enoyl-CoA hydratase: Sphch_1075; 3-hydroxyacyl-CoA dehydrogenase / enoyl-CoA hydratase / 3-hydroxybutyryl-CoA epimerase: Sphch_0181, Sphch_1081.
11. (S)-3-Hydroxydodecanoyl-CoA <=> 3-Oxododecanoyl-CoA. (S)-3-Hydroxydodecanoyl-CoA + NAD+ <=> 3-Oxododecanoyl-CoA + NADH + H+ (R04741, EC 1.1.1.35). Catalysed by 3-hydroxyacyl-CoA dehydrogenase / enoyl-CoA hydratase / 3-hydroxybutyryl-CoA epimerase: Sphch_0181, Sphch_1081; 3-hydroxyacyl-CoA dehydrogenase: Sphch_0101, Sphch_0602, Sphch_2113, Sphch_3390, Sphch_3642.
12. 3-Oxododecanoyl-CoA <=> Decanoyl-CoA + Acetyl-CoA. Decanoyl-CoA + Acetyl-CoA <=> CoA + 3-Oxododecanoyl-CoA (R04742, EC 2.3.1.16). Catalysed by acetyl-CoA acyltransferase: Sphch_0094, Sphch_0612, Sphch_2108, Sphch_2144, Sphch_3243, Sphch_3982, Sphch_3997, Sphch_4038.
13. Decanoyl-CoA => trans-Dec-2-enoyl-CoA. Decanoyl-CoA + FAD <=> trans-Dec-2-enoyl-CoA + FADH2 (R04754, EC 1.3.8.7, 1.3.8.8). Catalysed by acyl-CoA dehydrogenase: Sphch_0179, Sphch_0606, Sphch_2103, Sphch_3240, Sphch_3365, Sphch_3393, Sphch_3509, Sphch_3822; long-chain-acyl-CoA dehydrogenase: Sphch_3991.
14. trans-Dec-2-enoyl-CoA <=> (S)-Hydroxydecanoyl-CoA. (S)-Hydroxydecanoyl-CoA <=> trans-Dec-2-enoyl-CoA + H2O (R04744, EC 4.2.1.17). Catalysed by enoyl-CoA hydratase: Sphch_1075; 3-hydroxyacyl-CoA dehydrogenase / enoyl-CoA hydratase / 3-hydroxybutyryl-CoA epimerase: Sphch_0181, Sphch_1081.
15. (S)-Hydroxydecanoyl-CoA <=> 3-Oxodecanoyl-CoA. (S)-Hydroxydecanoyl-CoA + NAD+ <=> 3-Oxodecanoyl-CoA + NADH + H+ (R04743, EC 1.1.1.35). Catalysed by 3-hydroxyacyl-CoA dehydrogenase: Sphch_0101, Sphch_0602, Sphch_2113, Sphch_3390, Sphch_3642.
16. 3-Oxodecanoyl-CoA <=> Octanoyl-CoA + Acetyl-CoA. Octanoyl-CoA + Acetyl-CoA <=> CoA + 3-Oxodecanoyl-CoA (R03778, EC 2.3.1.16). Catalysed by acetyl-CoA acyltransferase: Sphch_0094, Sphch_0612, Sphch_2108, Sphch_2144, Sphch_3243, Sphch_3982, Sphch_3997, Sphch_4038.
17. Octanoyl-CoA => trans-Oct-2-enoyl-CoA. Octanoyl-CoA + FAD <=> trans-Oct-2-enoyl-CoA + FADH2 (R03777, EC 1.3.8.7, 1.3.8.8). Catalysed by acyl-CoA dehydrogenase: Sphch_0179, Sphch_0606, Sphch_2103, Sphch_3240, Sphch_3365, Sphch_3393, Sphch_3509, Sphch_3822; long-chain-acyl-CoA dehydrogenase: Sphch_3991.
18. trans-Oct-2-enoyl-CoA <=> (S)-3-Hydroxyoctanoyl-CoA. (S)-3-Hydroxyoctanoyl-CoA <=> trans-Oct-2-enoyl-CoA + H2O (R04746, EC 4.2.1.17). Catalysed by enoyl-CoA hydratase: Sphch_1075; 3-hydroxyacyl-CoA dehydrogenase / enoyl-CoA hydratase / 3-hydroxybutyryl-CoA epimerase: Sphch_0181, Sphch_1081.
19. (S)-3-Hydroxyoctanoyl-CoA <=> 3-Oxooctanoyl-CoA. (S)-3-Hydroxyoctanoyl-CoA + NAD+ <=> 3-Oxooctanoyl-CoA + NADH + H+ (R04745, EC 1.1.1.35). Catalysed by 3-hydroxyacyl-CoA dehydrogenase / enoyl-CoA hydratase / 3-hydroxybutyryl-CoA epimerase: Sphch_0181, Sphch_1081; 3-hydroxyacyl-CoA dehydrogenase: Sphch_0101, Sphch_0602, Sphch_2113, Sphch_3390, Sphch_3642.
20. 3-Oxooctanoyl-CoA <=> Hexanoyl-CoA + Acetyl-CoA. Hexanoyl-CoA + Acetyl-CoA <=> CoA + 3-Oxooctanoyl-CoA (R04747, EC 2.3.1.16). Catalysed by acetyl-CoA acyltransferase: Sphch_0094, Sphch_0612, Sphch_2108, Sphch_2144, Sphch_3243, Sphch_3982, Sphch_3997, Sphch_4038.
21. Hexanoyl-CoA => trans-Hex-2-enoyl-CoA. Hexanoyl-CoA + FAD <=> trans-Hex-2-enoyl-CoA + FADH2 (R04751, EC 1.3.8.7, 1.3.8.8). Catalysed by acyl-CoA dehydrogenase: Sphch_0179, Sphch_0606, Sphch_2103, Sphch_3240, Sphch_3365, Sphch_3393, Sphch_3509, Sphch_3822; long-chain-acyl-CoA dehydrogenase: Sphch_3991.
22. trans-Hex-2-enoyl-CoA <=> (S)-Hydroxyhexanoyl-CoA. (S)-Hydroxyhexanoyl-CoA <=> trans-Hex-2-enoyl-CoA + H2O (R04749, EC 4.2.1.17). Catalysed by enoyl-CoA hydratase: Sphch_1075; 3-hydroxyacyl-CoA dehydrogenase / enoyl-CoA hydratase / 3-hydroxybutyryl-CoA epimerase: Sphch_0181, Sphch_1081.
23. (S)-Hydroxyhexanoyl-CoA <=> 3-Oxohexanoyl-CoA. (S)-Hydroxyhexanoyl-CoA + NAD+ <=> 3-Oxohexanoyl-CoA + NADH + H+ (R04748, EC 1.1.1.35). Catalysed by 3-hydroxyacyl-CoA dehydrogenase / enoyl-CoA hydratase / 3-hydroxybutyryl-CoA epimerase: Sphch_0181, Sphch_1081; 3-hydroxyacyl-CoA dehydrogenase: Sphch_0101, Sphch_0602, Sphch_2113, Sphch_3390, Sphch_3642.
24. 3-Oxohexanoyl-CoA <=> Butanoyl-CoA + Acetyl-CoA. Acetyl-CoA + Butanoyl-CoA <=> CoA + 3-Oxohexanoyl-CoA (R01177, EC 2.3.1.16, 2.3.1.9). Catalysed by acetyl-CoA C-acetyltransferase: Sphch_0180, Sphch_0756, Sphch_0995, Sphch_1080, Sphch_3054, Sphch_3248, Sphch_3386, Sphch_3497, Sphch_3506, Sphch_3670, Sphch_3830, Sphch_3834, Sphch_3883, Sphch_3885, Sphch_3931; acetyl-CoA acyltransferase: Sphch_0094, Sphch_0612, Sphch_2108, Sphch_2144, Sphch_3243, Sphch_3982, Sphch_3997, Sphch_4038.
25. Butanoyl-CoA => Crotonoyl-CoA. Butanoyl-CoA + FAD <=> FADH2 + Crotonoyl-CoA (R01175, EC 1.3.8.7). Catalysed by acyl-CoA dehydrogenase: Sphch_0179, Sphch_0606, Sphch_2103, Sphch_3240, Sphch_3365, Sphch_3393, Sphch_3509, Sphch_3822.
26. Crotonoyl-CoA <=> (S)-3-Hydroxybutanoyl-CoA. (S)-3-Hydroxybutanoyl-CoA <=> Crotonoyl-CoA + H2O (R03026, EC 4.2.1.17). Catalysed by enoyl-CoA hydratase: Sphch_1075; 3-hydroxyacyl-CoA dehydrogenase / enoyl-CoA hydratase / 3-hydroxybutyryl-CoA epimerase: Sphch_0181, Sphch_1081.
27. (S)-3-Hydroxybutanoyl-CoA <=> Acetoacetyl-CoA. (S)-3-Hydroxybutanoyl-CoA + NAD+ <=> Acetoacetyl-CoA + NADH + H+ (R01975, EC 1.1.1.35). Catalysed by 3-hydroxyacyl-CoA dehydrogenase / enoyl-CoA hydratase / 3-hydroxybutyryl-CoA epimerase: Sphch_0181, Sphch_1081; 3-hydroxyacyl-CoA dehydrogenase: Sphch_0101, Sphch_0602, Sphch_2113, Sphch_3390, Sphch_3642.
28. Acetoacetyl-CoA <=> Acetyl-CoA. 2 Acetyl-CoA <=> CoA + Acetoacetyl-CoA (R00238, EC 2.3.1.16, 2.3.1.9). Catalysed by acetyl-CoA C-acetyltransferase: Sphch_0180, Sphch_0756, Sphch_0995, Sphch_1080, Sphch_3054, Sphch_3248, Sphch_3386, Sphch_3497, Sphch_3506, Sphch_3670, Sphch_3830, Sphch_3834, Sphch_3883, Sphch_3885, Sphch_3931; acetyl-CoA acyltransferase: Sphch_0094, Sphch_0612, Sphch_2108, Sphch_2144, Sphch_3243, Sphch_3982, Sphch_3997, Sphch_4038.

## Further reactions
  Hexadecanoic acid <=> Palmitoyl-CoA. ATP + Hexadecanoic acid + CoA <=> AMP + Palmitoyl-CoA + Diphosphate (R01280, EC 6.2.1.3). Catalysed by long-chain-fatty-acid---CoA ligase: Sphch_0228, Sphch_0456, Sphch_0604, Sphch_0684, Sphch_2064, Sphch_2957, Sphch_3589, Sphch_3826, Sphch_3839, Sphch_3842.
  (S)-3-Hydroxybutanoyl-CoA <=> (R)-3-Hydroxybutanoyl-CoA (R03276, EC 5.1.2.3). Catalysed by 3-hydroxyacyl-CoA dehydrogenase / enoyl-CoA hydratase / 3-hydroxybutyryl-CoA epimerase: Sphch_0181, Sphch_1081.
  Glutaryl-CoA => Crotonoyl-CoA. Glutaryl-CoA + FAD <=> FADH2 + Crotonoyl-CoA + CO2 (R02487, EC 1.3.8.6). Catalysed by glutaryl-CoA dehydrogenase: Sphch_3225.
  Primary alcohol <=> Aldehyde. Primary alcohol + NAD+ <=> Aldehyde + NADH + H+ (R00623, EC 1.1.1.1). Catalysed by S-(hydroxymethyl)glutathione dehydrogenase / alcohol dehydrogenase: Sphch_3486, Sphch_3840; alcohol dehydrogenase, propanol-preferring: Sphch_0890, Sphch_4197.
  Aldehyde <=> Fatty acid. Aldehyde + NAD+ + H2O <=> Fatty acid + NADH + H+ (R00631, EC 1.2.1.3). Catalysed by aldehyde dehydrogenase (NAD+): Sphch_0462, Sphch_0986, Sphch_3249, Sphch_3619.
  Oxidized rubredoxin => Reduced rubredoxin. 2 Reduced rubredoxin + NAD+ + H+ <=> 2 Oxidized rubredoxin + NADH (R02000, EC 1.18.1.3). Catalysed by 3-phenylpropionate/trans-cinnamate dioxygenase ferredoxin reductase component: Sphch_0328, Sphch_3944.

## Modules complete in this genome
  beta-Oxidation, acyl-CoA synthesis (M00086)
  beta-Oxidation (M00087)
